# Carbohydrate metabolism > sucrose metabolism > regulation of sucrose/starch partitioning > bifunctional 6-phosphofructo-2-kinase and fructose-2,6-bisphosphatase

Organism: Allium sativum
Source: MapMan bin assignment (PLAZA 5.0)

Genes assigned to this bin (5):
Asa2G03063, Asa3G01641, Asa6G04018, Asa7G02793, Asa7G06304

Identifier: 3.1.5.1
Parent bin: Carbohydrate metabolism > sucrose metabolism > regulation of sucrose/starch partitioning
